Organism: Triticum dicoccoides
Source: MapMan bin assignment (PLAZA 5.0)

Genes assigned to this bin (7):
- LOC119285335 (protein IN2-1 homolog B-like)
- LOC119290755 (protein IN2-1 homolog B-like)
- LOC119327379 (protein IN2-1 homolog B-like)
- TRIDC4AG014160
- TRIDC4AG014200
- TRIDC4BG035880
- TRIDC5BG075760

MapMan bin: Redox homeostasis > glutathione-based redox regulation > glutathione S-transferase activities > class lambda glutathione S-transferase
Identifier: 10.3.3.5
Parent bin: Redox homeostasis > glutathione-based redox regulation > glutathione S-transferase activities
